Organism: Edaphobacillus lindanitolerans. Proteins placed by automatic annotation (unreviewed entries).

Sub-pathway: D-glyceraldehyde 3-phosphate and beta-D-fructose 6-phosphate from D-ribose 5-phosphate and D-xylulose 5-phosphate (non-oxidative stage)
Step 2 of 3: transaldolase (EC 2.2.1.2). Genes: tal (SAMN05428946_0523, A0A1U7PM88)
  D-sedoheptulose 7-phosphate + D-glyceraldehyde 3-phosphate = D-erythrose 4-phosphate + beta-D-fructose 6-phosphate [RHEA:17053]

Pathway: pentose phosphate pathway (carbohydrate degradation) in Edaphobacillus lindanitolerans.
